One subsystem of AGORA2 Mycoplasma hyopneumoniae 168, a genome-scale metabolic model of Mycoplasma hyopneumoniae 168, version 2.01: 11 reactions and 6 genes.
Reactions are grouped by the subsystem they have in other AGORA2 strains.

1. R06605 (unclear reaction, KEGG)
   5-Hydroxy-2-oxo-4-ureido-2,5-dihydro-1H-imidazole-5-carboxylate + H+ => (R)-Allantoin + CO2  (cytoplasm)

2. 5-Nucleotidase (IMP), EC 3.1.3.5, 3.1.3.99
   H2O + IMP => Inosine + phosphate  (cytoplasm)
   Genes: MHP168_RS03340

3. Purine-Nucleoside Phosphorylase (Inosine), EC 2.4.2.1, 2.4.2.15
   Inosine + phosphate <=> Hypoxanthine + alpha-D-Ribose 1-phosphate  (cytoplasm)
   Genes: MHP168_RS00410 or WP_014579579.1

4. Purine-Nucleoside Phosphorylase (Deoxyinosine), EC 2.4.2.1, 2.4.2.4
   Deoxyinosine + phosphate <=> 2-Deoxy-D-ribose 1-phosphate + Hypoxanthine  (cytoplasm)
   Genes: MHP168_RS00410 or WP_014579579.1

5. Purine-Nucleoside Phosphorylase (Deoxyadenosine), EC 2.4.2.1
   2-deoxyadenosine + phosphate <=> 2-Deoxy-D-ribose 1-phosphate + Adenine  (cytoplasm)
   Genes: MHP168_RS00410 or WP_014579579.1

6. Purine-Nucleoside Phosphorylase (Deoxyguanosine), EC 2.4.2.1, 2.4.2.4
   Deoxyguanosine + phosphate <=> 2-Deoxy-D-ribose 1-phosphate + Guanine  (cytoplasm)
   Genes: MHP168_RS00410 or WP_014579579.1

7. Purine-Nucleoside Phosphorylase (Guanosine), EC 2.4.2.1, 2.4.2.15
   Guanosine + phosphate <=> Guanine + alpha-D-Ribose 1-phosphate  (cytoplasm)
   Genes: MHP168_RS00410 or WP_014579579.1

8. Purine nucleoside:orthophosphate ribosyltransferase
   Nebularine + phosphate <=> Purine + alpha-D-Ribose 1-phosphate  (cytoplasm)
   Genes: WP_014579579.1

9. Urate-3-ribonucleoside:orthophosphate D-ribosyltransferase
   phosphate + Urate-3-ribonucleoside <=> alpha-D-Ribose 1-phosphate + Urate  (cytoplasm)
   Genes: WP_011206135.1 or MHP168_RS00405

10. RE3352C
   5-Hydroxyisourate + H2O <=> Allantoin + CO2  (cytoplasm)

11. Xanthine phosphoribosyltransferase, reversible, EC 2.4.2.22, 2.4.2.8
   Diphosphate + Xanthosine 5-phosphate <=> 5-Phospho-alpha-D-ribose 1-diphosphate + Xanthine  (cytoplasm)
   Genes: MHP168_RS01490

Genes: MHP168_RS03340, WP_014579579.1, MHP168_RS00410, WP_011206135.1, MHP168_RS00405, MHP168_RS01490

Subsystem: Purine catabolism